Histidine metabolism - Micromonospora robiginosa
KEGG pathway mfeu00340
Organism: Micromonospora robiginosa (Prokaryotes > Bacteria > Actinomycetota > Micromonospora)
Projected from a reference pathway through KEGG orthologs, so not all of it need apply to this organism.
Class: Metabolism > Amino acid metabolism

## Histidine biosynthesis, PRPP => histidine (module M00026, partly present)
1. 5-Phospho-alpha-D-ribose 1-diphosphate <=> 1-(5-Phospho-D-ribosyl)-ATP. 1-(5-Phospho-D-ribosyl)-ATP + Diphosphate <=> ATP + 5-Phospho-alpha-D-ribose 1-diphosphate (R01071, EC 2.4.2.17). Catalysed by ATP phosphoribosyltransferase: hisG (H1D33_17845).
2. 1-(5-Phospho-D-ribosyl)-ATP => Phosphoribosyl-AMP. 1-(5-Phospho-D-ribosyl)-ATP + H2O <=> Phosphoribosyl-AMP + Diphosphate (R04035, EC 3.6.1.31). Catalysed by phosphoribosyl-ATP pyrophosphohydrolase: H1D33_17840.
3. Phosphoribosyl-AMP => 5-(5-Phospho-D-ribosylaminoformimino)-1-(5-phosphoribosyl)-imidazole-4-carboxamide. Reaction R04037. No gene is listed for this step.
4. 5-(5-Phospho-D-ribosylaminoformimino)-1-(5-phosphoribosyl)-imidazole-4-carboxamide <=> N-(5'-Phospho-D-1'-ribulosylformimino)-5-amino-1-(5''-phospho-D-ribosyl)-4-imidazolecarboxamide (R04640, EC 5.3.1.16). Catalysed by phosphoribosyl isomerase A: priA (H1D33_27845).
5. N-(5'-Phospho-D-1'-ribulosylformimino)-5-amino-1-(5''-phospho-D-ribosyl)-4-imidazolecarboxamide => D-erythro-1-(Imidazol-4-yl)glycerol 3-phosphate. N-(5'-Phospho-D-1'-ribulosylformimino)-5-amino-1-(5''-phospho-D-ribosyl)-4-imidazolecarboxamide + L-Glutamine <=> D-erythro-1-(Imidazol-4-yl)glycerol 3-phosphate + 1-(5'-Phosphoribosyl)-5-amino-4-imidazolecarboxamide + L-Glutamate (R04558, EC 4.3.2.10). Catalysed by imidazole glycerol-phosphate synthase subunit HisF: hisF (H1D33_27820); imidazole glycerol-phosphate synthase subunit HisH: hisH (H1D33_27855).
6. D-erythro-1-(Imidazol-4-yl)glycerol 3-phosphate => 3-(Imidazol-4-yl)-2-oxopropyl phosphate. D-erythro-1-(Imidazol-4-yl)glycerol 3-phosphate <=> 3-(Imidazol-4-yl)-2-oxopropyl phosphate + H2O (R03457, EC 4.2.1.19). Catalysed by imidazoleglycerol-phosphate dehydratase: hisB (H1D33_27865).
7. 3-(Imidazol-4-yl)-2-oxopropyl phosphate <=> L-Histidinol phosphate. L-Histidinol phosphate + 2-Oxoglutarate <=> 3-(Imidazol-4-yl)-2-oxopropyl phosphate + L-Glutamate (R03243, EC 2.6.1.9). Catalysed by histidinol-phosphate aminotransferase: cobC (H1D33_00495), hisC (H1D33_05105), H1D33_24615, H1D33_27870.
8. L-Histidinol phosphate => L-Histidinol. L-Histidinol phosphate + H2O <=> L-Histidinol + Orthophosphate (R03013, EC 3.1.3.15). Catalysed by histidinol-phosphatase: hisN (H1D33_01785).
9. L-Histidinol => L-Histidinal. L-Histidinol + NAD+ <=> L-Histidinal + NADH + H+ (R03012, EC 1.1.1.23). Catalysed by histidinol dehydrogenase: hisD (H1D33_27875).
10. L-Histidinal => L-Histidine. L-Histidinal + H2O + NAD+ <=> L-Histidine + NADH + H+ (R01163, EC 1.1.1.23). Catalysed by histidinol dehydrogenase: hisD.

## Ergothioneine biosynthesis, bacteria, histidine => ergothioneine (module M01062, partly present)
1. L-Glutamate + L-Cysteine => gamma-L-Glutamyl-L-cysteine. ATP + L-Glutamate + L-Cysteine <=> ADP + Orthophosphate + gamma-L-Glutamyl-L-cysteine (R00894, EC 6.3.2.2). Catalysed by glutamate---cysteine ligase: egtA (H1D33_22680).
2. New starting compound: L-Histidine => Hercynine. L-Histidine + 3 S-Adenosyl-L-methionine + H+ <=> Hercynine + 3 S-Adenosyl-L-homocysteine (R01169, EC 2.1.1.44). Catalysed by L-histidine Nalpha-methyltransferase: egtD (H1D33_22665).
3. gamma-L-Glutamyl-L-cysteine + Hercynine => gamma-L-Glutamyl-S-(hercyn-2-yl)-L-cysteine S-oxide. Hercynine + gamma-L-Glutamyl-L-cysteine + Oxygen <=> gamma-L-Glutamyl-S-(hercyn-2-yl)-L-cysteine S-oxide + H2O (R11013, EC 1.14.99.50). Catalysed by gamma-glutamyl hercynylcysteine S-oxide synthase: egtB (H1D33_22675).
4. gamma-L-Glutamyl-S-(hercyn-2-yl)-L-cysteine S-oxide => S-(Hercyn-2-yl)-L-cysteine S-oxide. gamma-L-Glutamyl-S-(hercyn-2-yl)-L-cysteine S-oxide + H2O <=> S-(Hercyn-2-yl)-L-cysteine S-oxide + L-Glutamate (R11021, EC 3.5.1.118). Catalysed by gamma-glutamyl hercynylcysteine S-oxide hydrolase: egtC (H1D33_22670).
5. S-(Hercyn-2-yl)-L-cysteine S-oxide => Ergothioneine. Reaction R11023. No gene is listed for this step.

## Histidine degradation, histidine => N-formiminoglutamate => glutamate (module M00045, partly present)
1. L-Histidine => Urocanate. L-Histidine <=> Urocanate + Ammonia (R01168, EC 4.3.1.3). Catalysed by histidine ammonia-lyase: hutH (H1D33_12525), hutH (H1D33_25965).
2. Urocanate => 4-Imidazolone-5-propanoate. 4-Imidazolone-5-propanoate <=> Urocanate + H2O (R02914, EC 4.2.1.49). Catalysed by urocanate hydratase: hutU (H1D33_12545).
3. 4-Imidazolone-5-propanoate => N-Formimino-L-glutamate. 4-Imidazolone-5-propanoate + H2O <=> N-Formimino-L-glutamate (R02288, EC 3.5.2.7). Catalysed by imidazolonepropionase: hutI (H1D33_12530).
4. N-Formimino-L-glutamate => N-Formyl-L-glutamate. Reaction R02286. No gene is listed for this step.
5. N-Formyl-L-glutamate => L-Glutamate. Reaction R00525. No gene is listed for this step.

## Further reactions
  Imidazole-4-acetaldehyde => Imidazole-4-acetate. Imidazole-4-acetaldehyde + NAD+ + H2O <=> Imidazole-4-acetate + NADH + H+ (R04065, EC 1.2.1.3). Catalysed by aldehyde dehydrogenase (NAD+): H1D33_10625, H1D33_17420.
  N-Methylhistamine => Methylimidazole acetaldehyde. N-Methylhistamine + H2O + Oxygen <=> Methylimidazole acetaldehyde + Ammonia + Hydrogen peroxide (R04674, EC 1.4.3.4). Catalysed by monoamine oxidase: H1D33_23465.

## Compounds on the reference map, across all species
L-Glutamate; 2-Oxoglutarate; L-Aspartate; 5-Phospho-alpha-D-ribose 1-diphosphate; L-Histidine; Carnosine; Histamine; N-Formimino-L-glutamate; Urocanate; L-Histidinol; N-Formyl-L-aspartate; N-Formyl-L-glutamate; L-Histidinol phosphate; N(pi)-Methyl-L-histidine; beta-Alanyl-N(pi)-methyl-L-histidine; 3-(Imidazol-4-yl)-2-oxopropyl phosphate; L-Histidinal; 1-(5-Phospho-D-ribosyl)-ATP; Phosphoribosyl-AMP; Imidazole-4-acetate; Imidazol-5-yl-pyruvate; N-Formimino-L-aspartate; 4-Imidazolone-5-propanoate; 1-(5-Phosphoribosyl)imidazole-4-acetate; D-erythro-1-(Imidazol-4-yl)glycerol 3-phosphate; 1-(5'-Phosphoribosyl)-5-amino-4-imidazolecarboxamide; 5-(5-Phospho-D-ribosylaminoformimino)-1-(5-phosphoribosyl)-imidazole-4-carboxamide; N-(5'-Phospho-D-1'-ribulosylformimino)-5-amino-1-(5''-phospho-D-ribosyl)-4-imidazolecarboxamide; N-Methylhistamine; Imidazole-4-acetaldehyde; (1-Ribosylimidazole)-4-acetate; 4-Imidazolone-5-acetate; 4-(beta-Acetylaminoethyl)imidazole; Hydantoin-5-propionate; Imidazole lactate; Ergothioneine; Thiourocanic acid; 4-Oxoglutaramate; Hercynine; Methylimidazole acetaldehyde; Methylimidazoleacetic acid; N-Carbamyl-L-glutamate; Isoglutamine; Formylisoglutamine; Dihydrourocanate; S-(Hercyn-2-yl)-L-cysteine S-oxide; gamma-L-Glutamyl-S-(hercyn-2-yl)-L-cysteine S-oxide

## Related pathways
  Pentose phosphate pathway; Purine metabolism; Alanine, aspartate and glutamate metabolism
